LPS core biosynthesis in Botrimarina colliarenosi

Class: Bacterial outer membrane biogenesis. Proteins placed by automatic annotation (unreviewed entries).

Member: lipid IVA 3-deoxy-D-manno-octulosonic acid transferase (EC 2.4.99.12). Genes: waaA (Pla108_28380, A0A5C6ADC2)
  lipid IVA (E. coli) + CMP-3-deoxy-beta-D-manno-octulosonate = alpha-Kdo-(2->6)-lipid IVA (E. coli) + CMP + H(+) [RHEA:28066]
